A KEGG organism pathway
Organism: Leptopilina heterotoma (Eukaryotes > Animals > Insects > Hymenoptera)
Genes are placed on KEGG's reference pathway by orthology. The organism may not use every step.
Only part of this genome's gene assignments is listed here.

Reaction sequence 1:
Step 1: Propanoyl-CoA <=> Propenoyl-CoA. Electron-transferring flavoprotein + Propanoyl-CoA <=> Reduced electron-transferring flavoprotein + Propenoyl-CoA (R04432, EC 1.3.8.1). Catalysed by butyryl-CoA dehydrogenase: Arc42 (122511148). Alternatively: Propanoyl-CoA + Oxygen <=> Propenoyl-CoA + Hydrogen peroxide (R12356, EC 1.3.3.6). Catalysed by acyl-CoA oxidase: ACOX1 (122501461), 122502115, 122502123, 122502124, 122502126, 122506167, 122509652.
Step 2: Propenoyl-CoA <=> 3-Hydroxypropionyl-CoA. 3-Hydroxypropionyl-CoA <=> Propenoyl-CoA + H2O (R03045, EC 4.2.1.17). Catalysed by enoyl-CoA hydratase: Echs1 (122500802); enoyl-CoA hydratase / long-chain 3-hydroxyacyl-CoA dehydrogenase: Mtpalpha (122498904).
Step 3: 3-Hydroxypropionyl-CoA => 3-Hydroxypropanoate. 3-Hydroxypropanoate + CoA <=> 3-Hydroxypropionyl-CoA + H2O (R03158, EC 3.1.2.4). Catalysed by 3-hydroxyisobutyryl-CoA hydrolase: 122508934.
Step 4: 3-Hydroxypropanoate <=> 3-Oxopropanoate. 3-Hydroxypropanoate + NAD+ <=> 3-Oxopropanoate + NADH + H+ (R01608, EC 1.1.1.59). Catalysed by 3-hydroxyisobutyrate/3-hydroxypropionate dehydrogenase: 122502756.
Step 5: 3-Oxopropanoate => Acetyl-CoA. 3-Oxopropanoate + CoA + NAD+ <=> Acetyl-CoA + CO2 + NADH + H+ (R00705, EC 1.2.1.18, 1.2.1.27). Catalysed by malonate-semialdehyde dehydrogenase (acetylating) / methylmalonate-semialdehyde dehydrogenase: 122507691. Alternatively: 3-Oxopropanoate + CoA + NADP+ <=> Acetyl-CoA + CO2 + NADPH + H+ (R00706, EC 1.2.1.18). Catalysed by malonate-semialdehyde dehydrogenase (acetylating) / methylmalonate-semialdehyde dehydrogenase: 122507691.

Further reactions:
Propanoyl-CoA <=> Propionyladenylate. Propionyladenylate + CoA <=> AMP + Propanoyl-CoA (R00926, EC 6.2.1.1, 6.2.1.17). Catalysed by acetyl-CoA synthetase: AcCoAS (122499117); propionyl-CoA synthetase: 122511560.
Propionyladenylate <=> Propanoate. ATP + Propanoate <=> Diphosphate + Propionyladenylate (R01354, EC 6.2.1.1, 6.2.1.17). Catalysed by acetyl-CoA synthetase: AcCoAS; propionyl-CoA synthetase: 122511560.
Thiamin diphosphate + 2-Oxobutanoate => 2-(alpha-Hydroxypropyl)thiamine diphosphate. 2-Oxobutanoate + Thiamin diphosphate <=> 2-(alpha-Hydroxypropyl)thiamine diphosphate + CO2 (R10996, EC 1.2.4.4). Catalysed by 2-oxoisovalerate dehydrogenase E1 component subunit alpha: BckdhA (122508608); 2-oxoisovalerate dehydrogenase E1 component subunit beta: BckdhB (122498069).
2-(alpha-Hydroxypropyl)thiamine diphosphate + Enzyme N6-(lipoyl)lysine <=> Enzyme N6-(S-propyldihydrolipoyl)lysine + Thiamin diphosphate (R10997, EC 1.2.4.4). Catalysed by 2-oxoisovalerate dehydrogenase E1 component subunit alpha: BckdhA; 2-oxoisovalerate dehydrogenase E1 component subunit beta: BckdhB.
Enzyme N6-(S-propyldihydrolipoyl)lysine => Enzyme N6-(dihydrolipoyl)lysine + Propanoyl-CoA. Propanoyl-CoA + Enzyme N6-(dihydrolipoyl)lysine <=> CoA + Enzyme N6-(S-propyldihydrolipoyl)lysine (R10998, EC 2.3.1.168). Catalysed by 2-oxoisovalerate dehydrogenase E2 component (dihydrolipoyl transacylase): Dbct (122510368).
Enzyme N6-(dihydrolipoyl)lysine => Enzyme N6-(lipoyl)lysine. Enzyme N6-(dihydrolipoyl)lysine + NAD+ <=> Enzyme N6-(lipoyl)lysine + NADH + H+ (R07618, EC 1.8.1.4). Catalysed by dihydrolipoyl dehydrogenase: 122497844.
beta-Alanine <=> 3-Oxopropanoate. beta-Alanine + 2-Oxoglutarate <=> 3-Oxopropanoate + L-Glutamate (R00908, EC 2.6.1.19). Catalysed by 4-aminobutyrate aminotransferase / (S)-3-amino-2-methylpropionate transaminase: Gabat (122503977).
Acetyl-CoA => Malonyl-CoA. ATP + Acetyl-CoA + HCO3- <=> ADP + Orthophosphate + Malonyl-CoA (R00742, EC 6.4.1.2). Catalysed by acetyl-CoA carboxylase / biotin carboxylase 1: ACC (122499167).
Malonyl-CoA => Acetyl-CoA. Malonyl-CoA <=> Acetyl-CoA + CO2 (R00233, EC 4.1.1.9). Catalysed by malonyl-CoA decarboxylase: 122512778.
(S)-Methylmalonate semialdehyde => Propanoyl-CoA. (S)-Methylmalonate semialdehyde + CoA + NAD+ <=> Propanoyl-CoA + CO2 + NADH + H+ (R00935, EC 1.2.1.27). Catalysed by malonate-semialdehyde dehydrogenase (acetylating) / methylmalonate-semialdehyde dehydrogenase: 122507691.
Succinate <=> Succinyl-CoA. GTP + Succinate + CoA <=> GDP + Orthophosphate + Succinyl-CoA (R00432, EC 6.2.1.4). Catalysed by succinyl-CoA synthetase alpha subunit: Scsalpha1 (122499594); succinyl-CoA synthetase beta subunit: ScsbetaG (122503194), ScsbetaA (122505665).
2-Hydroxybutanoic acid <=> 2-Oxobutanoate. 2-Hydroxybutanoic acid + NAD+ <=> 2-Oxobutanoate + NADH + H+ (R01000, EC 1.1.1.27). Catalysed by L-lactate dehydrogenase: 122503440, 122503456, 122503459.

This pathway is Propanoate metabolism - Leptopilina heterotoma.
KEGG pathway lht00640
Class: Metabolism > Carbohydrate metabolism

Modules complete in this genome:
Malonate semialdehyde pathway, propanoyl-CoA => acetyl-CoA (M00013)
